Chorismate biosynthesis in Acidisphaera rubrifaciens HS-AP3

Class: Metabolic intermediate biosynthesis. Proteins placed by automatic annotation (unreviewed entries).

Sub-pathway: chorismate from D-erythrose 4-phosphate and phosphoenolpyruvate
Step 3 of 7: 3-dehydroquinate dehydratase (EC 4.2.1.10). Genes: aroQ (Asru_0535_01, A0A0D6P9A9)
  3-dehydroquinate = 3-dehydroshikimate + H2O [RHEA:21096]
Step 5 of 7: shikimate kinase (EC 2.7.1.71). Genes: aroK (Asru_0011_02, A0A0D6P279)
  shikimate + ATP = 3-phosphoshikimate + ADP + H(+) [RHEA:13121]
Step 7 of 7: chorismate synthase (EC 4.2.3.5). Genes: aroC (Asru_0143_18, A0A0D6P761)
  5-O-(1-carboxyvinyl)-3-phosphoshikimate = chorismate + phosphate [RHEA:21020]
